Organism: Brucella cytisi. Proteins placed by automatic annotation (unreviewed entries).

Sub-pathway: 2-amino-4-hydroxy-6-hydroxymethyl-7,8-dihydropteridine diphosphate from 7,8-dihydroneopterin triphosphate
Step 3 of 4: dihydroneopterin aldolase (EC 4.1.2.25). Genes: BLA27_02030 (A0A1J6I9C6)
  7,8-dihydroneopterin = 6-hydroxymethyl-7,8-dihydropterin + glycolaldehyde [RHEA:10540]

Sub-pathway: 7,8-dihydrofolate from 2-amino-4-hydroxy-6-hydroxymethyl-7,8-dihydropteridine diphosphate and 4-aminobenzoate
Step 1 of 2: dihydropteroate synthase (EC 2.5.1.15). Genes: BLA27_02025 (A0A1J6IKD4)
  (7,8-dihydropterin-6-yl)methyl diphosphate + 4-aminobenzoate = 7,8-dihydropteroate + diphosphate [RHEA:19949]
Step 2 of 2: tetrahydrofolate synthase (EC 6.3.2.17). Genes: BLA27_13160 (A0A1J6I5V4)
  (6S)-5,6,7,8-tetrahydrofolyl-(gamma-L-Glu)(n) + L-glutamate + ATP = (6S)-5,6,7,8-tetrahydrofolyl-(gamma-L-Glu)(n+1) + ADP + phosphate + H(+) [RHEA:10580]

Sub-pathway: 5,6,7,8-tetrahydrofolate from 7,8-dihydrofolate
Step 1 of 1: dihydrofolate reductase (EC 1.5.1.3). Genes: BLA27_00425 (A0A1J6HSA4)
  (6S)-5,6,7,8-tetrahydrofolate + NADP(+) = 7,8-dihydrofolate + NADPH + H(+) [RHEA:15009]

Not placed at a step:
Other members. Genes: BLA27_02035 (A0A1J6HT54)

Pathway: tetrahydrofolate biosynthesis (cofactor biosynthesis) in Brucella cytisi.
